A KEGG organism pathway
Organism: Erysipelothrix enhydrae (Prokaryotes > Bacteria > other Bacillota > Erysipelothrix)
Genes are placed on KEGG's reference pathway by orthology. The organism may not use every step.
Only part of this genome's gene assignments is listed here.

## Reactions
UDP-alpha-D-galactose <=> UDP-glucose. UDP-glucose <=> UDP-alpha-D-galactose (R00291, EC 5.1.3.2). Catalysed by UDP-glucose 4-epimerase: galE (LLS04_01615).
D-Tagatose 6-phosphate <=> D-Tagatose 1,6-bisphosphate. D-Tagatose 6-phosphate + ATP <=> D-Tagatose 1,6-bisphosphate + ADP (R03236, EC 2.7.1.11). Catalysed by 6-phosphofructokinase 1: pfkA (LLS04_08280); ATP-dependent phosphofructokinase / diphosphate-dependent phosphofructokinase: LLS04_00005.
D-Tagatose 6-phosphate <=> D-Tagatose 1,6-bisphosphate. CTP + D-Tagatose 6-phosphate <=> CDP + D-Tagatose 1,6-bisphosphate (R03237, EC 2.7.1.11). Catalysed by 6-phosphofructokinase 1: pfkA.
D-Tagatose 6-phosphate <=> D-Tagatose 1,6-bisphosphate. UTP + D-Tagatose 6-phosphate <=> UDP + D-Tagatose 1,6-bisphosphate (R03238, EC 2.7.1.11). Catalysed by 6-phosphofructokinase 1: pfkA.
D-Tagatose 6-phosphate <=> D-Tagatose 1,6-bisphosphate. ITP + D-Tagatose 6-phosphate <=> IDP + D-Tagatose 1,6-bisphosphate (R03239, EC 2.7.1.11). Catalysed by 6-phosphofructokinase 1: pfkA.
Galactitol => Galactitol 1-phosphate. Galactitol + Protein N(pi)-phospho-L-histidine <=> Galactitol 1-phosphate + Protein histidine (R05570, EC 2.7.1.200). Catalysed by galactitol PTS system EIIB component: LLS04_04000.
alpha-D-Glucose <=> alpha-D-Glucose 6-phosphate. ATP + alpha-D-Glucose <=> ADP + alpha-D-Glucose 6-phosphate (R01786, EC 2.7.1.2). Catalysed by glucokinase: LLS04_04595, LLS04_08270.
N-Acetyl-D-galactosamine => N-Acetyl-D-galactosamine 6-phosphate. N-Acetyl-D-galactosamine + Protein N(pi)-phospho-L-histidine <=> N-Acetyl-D-galactosamine 6-phosphate + Protein histidine (R08366, EC 2.7.1.-). Catalysed by N-acetylgalactosamine PTS system EIIA component: agaF (LLS04_00930), agaF (LLS04_04770).
D-Galactosamine => D-Galactosamine 6-phosphate. D-Galactosamine + Protein N(pi)-phospho-L-histidine <=> D-Galactosamine 6-phosphate + Protein histidine (R08367, EC 2.7.1.-). Catalysed by N-acetylgalactosamine PTS system EIIA component: agaF.

The pathway described above: Galactose metabolism - Erysipelothrix enhydrae
KEGG pathway eeh00052
Class: Metabolism > Carbohydrate metabolism
